Organism: Marininema mesophilum. Proteins placed by automatic annotation (unreviewed entries).

Sub-pathway: (S)-tetrahydrodipicolinate from L-aspartate
Step 1 of 4: aspartate kinase (EC 2.7.2.4). Genes: SAMN05444487_1026 (A0A1H2RTH6), SAMN05444487_102264 (A0A1H2SNN7)
  L-aspartate + ATP = 4-phospho-L-aspartate + ADP [RHEA:23776]
Step 2 of 4: aspartate-semialdehyde dehydrogenase (EC 1.2.1.11). Genes: asd (SAMN05444487_102263, A0A1H2SNI5)
  L-aspartate 4-semialdehyde + phosphate + NADP(+) = 4-phospho-L-aspartate + NADPH + H(+) [RHEA:24284]
Step 3 of 4: 4-hydroxy-tetrahydrodipicolinate synthase (EC 4.3.3.7). Genes: dapA (SAMN05444487_102265, A0A1H2SNT5)
  L-aspartate 4-semialdehyde + pyruvate = (2S,4S)-4-hydroxy-2,3,4,5-tetrahydrodipicolinate + H2O + H(+) [RHEA:34171]
Step 4 of 4: 4-hydroxy-tetrahydrodipicolinate reductase (EC 1.17.1.8). Genes: dapB (SAMN05444487_104229, A0A1H2UUG2)
  (S)-2,3,4,5-tetrahydrodipicolinate + NAD(+) + H2O = (2S,4S)-4-hydroxy-2,3,4,5-tetrahydrodipicolinate + NADH + H(+) [RHEA:35323]
  (S)-2,3,4,5-tetrahydrodipicolinate + NADP(+) + H2O = (2S,4S)-4-hydroxy-2,3,4,5-tetrahydrodipicolinate + NADPH + H(+) [RHEA:35331]

Sub-pathway: LL-2,6-diaminopimelate from (S)-tetrahydrodipicolinate (acetylase route)
Step 1 of 3: tetrahydrodipicolinate N-acetyltransferase (EC 2.3.1.89). Genes: dapH (SAMN05444487_109112, A0A1H2YLU3)
  (S)-2,3,4,5-tetrahydrodipicolinate + acetyl-CoA + H2O = L-2-acetamido-6-oxoheptanedioate + CoA [RHEA:13085]
Step 3 of 3: N-acetyldiaminopimelate deacetylase (EC 3.5.1.47). Genes: SAMN05444487_109114 (A0A1H2YL06)
  N-acetyl-(2S,6S)-2,6-diaminopimelate + H2O = (2S,6S)-2,6-diaminopimelate + acetate [RHEA:20405]

Sub-pathway: LL-2,6-diaminopimelate from (S)-tetrahydrodipicolinate (succinylase route)
Step 3 of 3: succinyl-diaminopimelate desuccinylase (EC 3.5.1.18). Genes: SAMN05444487_101293 (A0A1H2QSF5)
  N-succinyl-(2S,6S)-2,6-diaminopimelate + H2O = (2S,6S)-2,6-diaminopimelate + succinate [RHEA:22608]

Sub-pathway: DL-2,6-diaminopimelate from LL-2,6-diaminopimelate
Step 1 of 1: diaminopimelate epimerase (EC 5.1.1.7). Genes: dapF (SAMN05444487_101134, A0A1H2Q7S8)
  (2S,6S)-2,6-diaminopimelate = meso-2,6-diaminopimelate [RHEA:15393]

Sub-pathway: L-lysine from DL-2,6-diaminopimelate
Step 1 of 1: diaminopimelate decarboxylase (EC 4.1.1.20). Genes: lysA (SAMN05444487_104117, A0A1H2UIR0)
  meso-2,6-diaminopimelate + H(+) = L-lysine + CO2 [RHEA:15101]

Pathway: L-lysine biosynthesis via DAP pathway (amino-acid biosynthesis) in Marininema mesophilum.
